AMP biosynthesis via de novo pathway in Nakamurella flava

Class: Purine metabolism. Proteins placed by automatic annotation (unreviewed entries).

Sub-pathway: AMP from IMP
Step 1 of 2: adenylosuccinate synthase (EC 6.3.4.4). Genes: purA (FDO65_16865, A0A4U6QCZ4), purA (FDO65_03615, A0A4V6CSA4)
  IMP + L-aspartate + GTP = N(6)-(1,2-dicarboxyethyl)-AMP + GDP + phosphate + 2 H(+) [RHEA:15753]
Step 2 of 2: adenylosuccinate lyase (EC 4.3.2.2). Genes: FDO65_16750 (A0A4U6QCX8)
  (2S)-2-[5-amino-1-(5-phospho-beta-D-ribosyl)imidazole-4-carboxamido]succinate = 5-amino-1-(5-phospho-beta-D-ribosyl)imidazole-4-carboxamide + fumarate [RHEA:23920]
  N(6)-(1,2-dicarboxyethyl)-AMP = fumarate + AMP [RHEA:16853]
